UMP biosynthesis via salvage pathway in Dryoscopus gambensis

Class: Pyrimidine metabolism. Proteins placed by automatic annotation (unreviewed entries).

Sub-pathway: UMP from uridine
Step 1 of 1: uridine/cytidine kinase (EC 2.7.1.48). Genes: Uckl1_0 (DRYGAM_R06851, A0A851DWY1), Uck2 (DRYGAM_R09531, A0A851DXL3)
  uridine + ATP = UMP + ADP + H(+) [RHEA:16825]
  cytidine + ATP = CMP + ADP + H(+) [RHEA:24674]
Step 1 of 1: uridine/cytidine kinase (EC 2.7.1.48). Genes: Uck1 (DRYGAM_R11251, A0A851E2N5), Uckl1_1 (DRYGAM_R03142, A0A851E9Y3)
  cytidine + ATP = CMP + ADP + H(+) [RHEA:24674]
  uridine + ATP = UMP + ADP + H(+) [RHEA:16825]

Sub-pathway: uracil from uridine (phosphorylase route)
Step 1 of 1: uridine phosphorylase (EC 2.4.2.3); pyrimidine-nucleoside phosphorylase (EC 2.4.2.2). Genes: Upp2 (DRYGAM_R08495, A0A851DTI1), Upp1 (DRYGAM_R00083, A0A851DU36)
  uridine + phosphate = alpha-D-ribose 1-phosphate + uracil [RHEA:24388]
